Organism: Tripterygium wilfordii
Source: MapMan bin assignment (PLAZA 5.0)

Genes assigned to this bin (1):
- TWI09G1271

MapMan bin: Vesicle trafficking > post-Golgi trafficking > vesicle tethering > Golgin-mediated tethering > golgin (GRIP)
Identifier: 22.3.4.10.1
Parent bin: Vesicle trafficking > post-Golgi trafficking > vesicle tethering > Golgin-mediated tethering
